Biotin metabolism in Pseudomonas fluorescens UK4
Subsystem of AGORA2 Pseudomonas fluorescens UK4, a genome-scale metabolic model of Pseudomonas fluorescens UK4, version 2.01. It holds 5 reactions and 8 genes.
Reactions are grouped by the subsystem they have in other AGORA2 strains.

- L-alanine + H+ + Pimeloyl-CoA ⇌ 8-Amino-7-oxononanoate + CO2 + CoA in the cytoplasm. 8-amino-7-oxononanoate synthase (EC 2.3.1.47), encoded by Pseudomonas_fluorescens_UK4__.RAST.CDS.3040.
- 8-Amino-7-oxononanoate + S-Adenosyl-L-methionine ⇌ S-Adenosyl-4-methylthio-2-oxobutanoate + 7,8-Diaminononanoate in the cytoplasm. adenosylmethionine-8-amino-7-oxononanoate transaminase (EC 2.6.1.62), encoded by Pseudomonas_fluorescens_UK4__.RAST.CDS.681 or Pseudomonas_fluorescens_UK4__.RAST.CDS.3141.
- ATP + CO2 + 7,8-Diaminononanoate → ADP + Dethiobiotin + 3 H+ + phosphate in the cytoplasm. dethiobiotin synthase (EC 6.3.3.3), encoded by Pseudomonas_fluorescens_UK4__.RAST.CDS.3037.
- S-Adenosyl-L-methionine + Dethiobiotin + Sulfur → Biotin + 5-Deoxyadenosine + H+ + L-methionine in the cytoplasm. Biotin synthase (EC 2.8.1.6), encoded by Pseudomonas_fluorescens_UK4__.RAST.CDS.3041.
- Holocarboxylase (biotin covalent bound to Lys residue of apoC) + ATP + Bicarbonate → ADP + Carboxybiotin-carboxyl-carrier protein + H+ + phosphate in the cytoplasm. biotin-carboxyl-carrier-protein:carbon-dioxide ligase (ADP-forming), encoded by Pseudomonas_fluorescens_UK4__.RAST.CDS.2910 and Pseudomonas_fluorescens_UK4__.RAST.CDS.4222 and unknown gene and Pseudomonas_fluorescens_UK4__.RAST.CDS.4223.